superpathway of 5-aminoimidazole ribonucleotide biosynthesis in Fistulifera solaris
Subsystem of 16bestgem Fistulifera solaris, a genome-scale metabolic model of Fistulifera solaris. It holds 4 reactions and 13 genes.

1. phosphoribosylamine--glycine ligase / phosphoribosylglycinamide formyltransferase / phosphoribosylformylglycinamidine cyclo-ligase (GLYRIBONUCSYN-RXN)
   5-phospho-β-D-ribosylamine + ATP + glycine => H+ + ADP + phosphate + N1-(5-phospho-β-D-ribosyl)glycinamide  (cytosol)
   Genes: (FisN_18Lh169 and FisN_18Hh169) or (FisN_28Hh022 and FisN_28Lh022)

2. phosphoribosylamine--glycine ligase / phosphoribosylglycinamide formyltransferase / phosphoribosylformylglycinamidine cyclo-ligase (AIRS-RXN)
   ATP + 2-(formamido)-N1-(5-phospho-β-D-ribosyl)acetamidine => H+ + ADP + phosphate + 5-amino-1-(5-phospho-β-D-ribosyl)imidazole  (cytosol)
   Genes: (FisN_28Hh022 and FisN_28Lh022) or (FisN_18Lh169 and FisN_18Hh169)

3. phosphoribosylformylglycinamidine synthase (FGAMSYN-RXN)
   N2-formyl-N1-(5-phospho-β-D-ribosyl)glycinamide + ATP + L-glutamine + H2O => H+ + L-glutamate + ADP + phosphate + 2-(formamido)-N1-(5-phospho-β-D-ribosyl)acetamidine  (cytosol)
   Genes: (FisN_25Lh084 and FisN_25Hh084) or (FisN_32Hu037)

4. amidophosphoribosyltransferase (PRPPAMIDOTRANS-RXN)
   5-phospho-β-D-ribosylamine + diphosphate + L-glutamate <=> 5-phospho-α-D-ribose 1-diphosphate + L-glutamine + H2O  (cytosol)
   Genes: (FisN_34Lh001 and FisN_34Hh001) or (FisN_1Lh433 and FisN_1Hh433) or (FisN_9Lh007 and FisN_9Hh007)